A KEGG organism pathway
Organism: Corynebacterium wankanglinii (Prokaryotes > Bacteria > Actinomycetota > Corynebacterium)
Projected from a reference pathway through KEGG orthologs, so not all of it need apply to this organism.

[Reaction sequence 1]
1) L-Glutamyl-tRNA(Glu) => (S)-4-Amino-5-oxopentanoate. L-Glutamyl-tRNA(Glu) + NADPH + H+ <=> (S)-4-Amino-5-oxopentanoate + tRNA(Glu) + NADP+ (R04109, EC 1.2.1.70). Catalysed by glutamyl-tRNA reductase: IA203_01870.
2) (S)-4-Amino-5-oxopentanoate => 5-Aminolevulinate. 5-Aminolevulinate <=> (S)-4-Amino-5-oxopentanoate (R02272, EC 5.4.3.8). Catalysed by glutamate-1-semialdehyde 2,1-aminomutase: hemL (IA203_01925).
3) 5-Aminolevulinate => Porphobilinogen. 2 5-Aminolevulinate <=> Porphobilinogen + 2 H2O (R00036, EC 4.2.1.24). Catalysed by porphobilinogen synthase: hemB (IA203_01885).
4) Porphobilinogen => Hydroxymethylbilane. 4 Porphobilinogen + H2O <=> Hydroxymethylbilane + 4 Ammonia (R00084, EC 2.5.1.61). Catalysed by hydroxymethylbilane synthase: hemC (IA203_01875).
5) Hydroxymethylbilane => Uroporphyrinogen III. Hydroxymethylbilane <=> Uroporphyrinogen III + H2O (R03165, EC 4.2.1.75). Catalysed by uroporphyrinogen III methyltransferase / synthase: IA203_01880.
6) Uroporphyrinogen III => Coproporphyrinogen III. Uroporphyrinogen III <=> Coproporphyrinogen III + 4 CO2 (R03197, EC 4.1.1.37). Catalysed by uroporphyrinogen decarboxylase: hemE (IA203_01905).
7) Coproporphyrinogen III => Coproporphyrin III. Coproporphyrinogen III + 3 Oxygen <=> Coproporphyrin III + 3 Hydrogen peroxide (R04178, EC 1.3.3.15). Catalysed by protoporphyrinogen/coproporphyrinogen III oxidase: IA203_01910.
8) Coproporphyrin III => Fe-coproporphyrin III. Fe-coproporphyrin III + 2 H+ <=> Coproporphyrin III + Fe2+ (R11329, EC 4.99.1.9). Catalysed by protoporphyrin/coproporphyrin ferrochelatase: IA203_06675.
9) Fe-coproporphyrin III => Heme. Fe-coproporphyrin III + 2 Hydrogen peroxide <=> Heme + 2 CO2 + 4 H2O (R11522, EC 1.3.98.5). Catalysed by hydrogen peroxide-dependent heme synthase: IA203_07260.

[Reaction sequence 2 (genes listed for only part of it)]
1) L-Glutamate => L-Glutamyl-tRNA(Glu). tRNA(Glu) + L-Glutamate + ATP <=> L-Glutamyl-tRNA(Glu) + Diphosphate + AMP (R05578, EC 6.1.1.17). Catalysed by glutamyl-tRNA synthetase: gluQRS (IA203_01265), IA203_05770.
2) L-Glutamyl-tRNA(Glu) => (S)-4-Amino-5-oxopentanoate. Reaction R04109 (IA203_01870), as in step 1 of reaction sequence 1.
3) (S)-4-Amino-5-oxopentanoate => 5-Aminolevulinate. Reaction R02272 (hemL), as in step 2 of reaction sequence 1.
4) 5-Aminolevulinate => Porphobilinogen. Reaction R00036 (hemB), as in step 3 of reaction sequence 1.
5) Porphobilinogen => Hydroxymethylbilane. Reaction R00084 (hemC), as in step 4 of reaction sequence 1.
6) Hydroxymethylbilane => Uroporphyrinogen III. Reaction R03165 (IA203_01880), as in step 5 of reaction sequence 1.
7) Uroporphyrinogen III => Coproporphyrinogen III. Reaction R03197 (hemE), as in step 6 of reaction sequence 1.
8) Coproporphyrinogen III => Protoporphyrinogen IX. Reaction R03220 or R06895. No gene is listed for this step.
9) Protoporphyrinogen IX => Protoporphyrin. Protoporphyrinogen IX + 3 Oxygen <=> Protoporphyrin + 3 Hydrogen peroxide (R03222, EC 1.3.3.4). Catalysed by protoporphyrinogen/coproporphyrinogen III oxidase: IA203_01910.
10) Protoporphyrin => Heme. Protoporphyrin + Fe2+ <=> Heme + 2 H+ (R00310, EC 4.98.1.1). Catalysed by protoporphyrin/coproporphyrin ferrochelatase: IA203_06675.

[Further reactions]
- Uroporphyrinogen III => Precorrin 2. 2 S-Adenosyl-L-methionine + Uroporphyrinogen III <=> 2 S-Adenosyl-L-homocysteine + Precorrin 2 (R03194, EC 2.1.1.107). Catalysed by uroporphyrin-III C-methyltransferase: cobA (IA203_07710); uroporphyrinogen III methyltransferase / synthase: IA203_01880.
- Dimethylbenzimidazole => N1-(5-Phospho-alpha-D-ribosyl)-5,6-dimethylbenzimidazole. Nicotinate D-ribonucleotide + Dimethylbenzimidazole <=> Nicotinate + N1-(5-Phospho-alpha-D-ribosyl)-5,6-dimethylbenzimidazole + H+ (R04148, EC 2.4.2.21). Catalysed by nicotinate-nucleotide--dimethylbenzimidazole phosphoribosyltransferase: IA203_08380.
- N1-(5-Phospho-alpha-D-ribosyl)-5,6-dimethylbenzimidazole => alpha-Ribazole. N1-(5-Phospho-alpha-D-ribosyl)-5,6-dimethylbenzimidazole + H2O <=> alpha-Ribazole + Orthophosphate (R04594, EC 3.1.3.73). Catalysed by ribonuclease H / adenosylcobalamin/alpha-ribazole phosphatase: IA203_08540.
- Uroporphyrinogen I => Coproporphyrinogen I. Uroporphyrinogen I <=> Coproporphyrinogen I + 4 CO2 (R04972, EC 4.1.1.37). Catalysed by uroporphyrinogen decarboxylase: hemE.

The pathway described above: Porphyrin metabolism - Corynebacterium wankanglinii
KEGG pathway cwk00860
Class: Metabolism > Metabolism of cofactors and vitamins

[Modules complete in this genome]
- Heme biosynthesis, bacteria, glutamyl-tRNA => coproporphyrin III => heme (M00926)
